Thiamine diphosphate biosynthesis in Roseobacter litoralis Och 149

Class: Cofactor biosynthesis. Proteins placed by automatic annotation (unreviewed entries).

Sub-pathway: 4-methyl-5-(2-phosphoethyl)-thiazole from 5-(2-hydroxyethyl)-4-methylthiazole
Step 1 of 1: hydroxyethylthiazole kinase (EC 2.7.1.50). Genes: thiM (RLO149_c008560, F7Z9S2)
  5-(2-hydroxyethyl)-4-methylthiazole + ATP = 4-methyl-5-(2-phosphooxyethyl)-thiazole + ADP + H(+) [RHEA:24212]

Sub-pathway: thiamine phosphate from 4-amino-2-methyl-5-diphosphomethylpyrimidine and 4-methyl-5-(2-phosphoethyl)-thiazole
Step 1 of 1: thiamine phosphate synthase (EC 2.5.1.3). Genes: thiE1 (RLO149_c008550, F7Z9S1)
  4-methyl-5-(2-phosphooxyethyl)-thiazole + 4-amino-2-methyl-5-(diphosphooxymethyl)pyrimidine + H(+) = thiamine phosphate + diphosphate [RHEA:22328]
  2-(2-carboxy-4-methylthiazol-5-yl)ethyl phosphate + 4-amino-2-methyl-5-(diphosphooxymethyl)pyrimidine + 2 H(+) = thiamine phosphate + CO2 + diphosphate [RHEA:47848]
  2-[(2R,5Z)-2-carboxy-4-methylthiazol-5(2H)-ylidene]ethyl phosphate + 4-amino-2-methyl-5-(diphosphooxymethyl)pyrimidine + 2 H(+) = thiamine phosphate + CO2 + diphosphate [RHEA:47844]
Step 1 of 1: thiamine phosphate synthase (EC 2.5.1.3). Genes: thiE2 (RLO149_c039660, F7ZDT2)
  2-[(2R,5Z)-2-carboxy-4-methylthiazol-5(2H)-ylidene]ethyl phosphate + 4-amino-2-methyl-5-(diphosphooxymethyl)pyrimidine + 2 H(+) = thiamine phosphate + CO2 + diphosphate [RHEA:47844]
  2-(2-carboxy-4-methylthiazol-5-yl)ethyl phosphate + 4-amino-2-methyl-5-(diphosphooxymethyl)pyrimidine + 2 H(+) = thiamine phosphate + CO2 + diphosphate [RHEA:47848]
  4-methyl-5-(2-phosphooxyethyl)-thiazole + 4-amino-2-methyl-5-(diphosphooxymethyl)pyrimidine + H(+) = thiamine phosphate + diphosphate [RHEA:22328]

Not placed at a step:
Member: thiazole synthase (EC 2.8.1.10). Genes: thiG (RLO149_c039670, F7ZEH2)
  [ThiS sulfur-carrier protein]-C-terminal-Gly-aminoethanethioate + 2-iminoacetate + 1-deoxy-D-xylulose 5-phosphate = [ThiS sulfur-carrier protein]-C-terminal Gly-Gly + 2-[(2R,5Z)-2-carboxy-4-methylthiazol-5(2H)-ylidene]ethyl phosphate + 2 H2O + H(+) [RHEA:26297]
Member: aminopyrimidine aminohydrolase (EC 3.5.99.2). Genes: thi4 (RLO149_c039610, F7ZDS7), RLO149_c039630 (F7ZDS9)
  4-amino-5-aminomethyl-2-methylpyrimidine + H2O = 4-amino-5-hydroxymethyl-2-methylpyrimidine + NH4(+) [RHEA:31799]
  thiamine + H2O = 5-(2-hydroxyethyl)-4-methylthiazole + 4-amino-5-hydroxymethyl-2-methylpyrimidine + H(+) [RHEA:17509]
Other members. Genes: thiD2 (RLO149_c008540, F7Z9S0), thiD1 (RLO149_c039700, F7ZEH5)
